EMBL GEMs Nocardia veterana NBRC 100344: Nitrogen metabolism
Organism: Nocardia veterana NBRC 100344
9 reactions and 11 genes.
The model file names no subsystems; reactions are grouped by the subsystem or pathway that their identifiers have in BiGG, VMH, KEGG or MetaCyc, so a group may be only a fragment of its pathway.

1. Allantoinase (ALLTN), EC 3.5.2.5
   Allantoin + H2O -> Allantoate + H+  (cytosol)
   Genes: WP_040716718.1 or WP_040721134.1

2. Cyanate aminohydrolase (CYNTAH), EC 4.2.1.104
   Cyanate + 3 H+ + Bicarbonate -> 2 CO2 + Ammonium  (cytosol)
   Genes: WP_040721213.1

3. Carboxylic acid dissociation (H2CO3D)
   CO2 + H2O <-> Carbonic acid  (cytosol)
   Genes: WP_040716064.1 or WP_040720222.1

4. Nitric oxide dioxygenase (NODOx), EC 1.14.12.17
   NADH + 2 Nitric oxide + 2 O2 -> H+ + NAD+ + 2 Nitrate  (cytosol)
   Genes: WP_040717941.1 or WP_040724479.1

5. Ferredoxin-nitrate reductase (NAR_syn), EC 1.7.7.2
   2 H+ + Nitrate + 2 Reduced ferredoxin -> H2O + Nitrite + 2 Oxidized ferredoxin  (cytosol)
   Genes: WP_040722336.1

6. Nitrite reductase (NADH) (NTRIRx)
   4 H+ + 3 NADH + Nitrite -> H2O + 3 NAD+ + Ammonium hydroxide  (cytosol)
   Genes: WP_040720688.1 and WP_040721151.1 and WP_040721152.1

7. Nitrite reductase (NADPH) (NTRIRy), EC 1.7.1.4
   4 H+ + 3 NADPH + Nitrite -> H2O + 3 NADP+ + Ammonium hydroxide  (cytosol)
   Genes: WP_040720688.1 and WP_040721151.1 and WP_040721152.1

8. Nitric oxide dioxygenase (NODOy), EC 1.14.12.17
   NADPH + 2 Nitric oxide + 2 O2 -> H+ + NADP+ + 2 Nitrate  (cytosol)
   Genes: WP_040717941.1 or WP_040724479.1

9. Ureidoglycolate hydrolase (UGLYCH), EC 3.5.3.19
   2 H+ + H2O + (-)-Ureidoglycolate -> CO2 + Glyoxylate + 2 Ammonium  (cytosol)

Genes: WP_040716718.1, WP_040721134.1, WP_040721213.1, WP_040716064.1, WP_040720222.1, WP_040722336.1, WP_040717941.1, WP_040724479.1, WP_040720688.1, WP_040721151.1, WP_040721152.1